L-proline degradation into L-glutamate in Leptomonas pyrrhocoris

Class: Amino-acid degradation. Proteins placed by automatic annotation (unreviewed entries).

Sub-pathway: L-glutamate from L-proline
Step 2 of 2: L-glutamate gamma-semialdehyde dehydrogenase (EC 1.2.1.88). Genes: ABB37_09720 (A0A0N0DQS1)
  L-glutamate 5-semialdehyde + NAD(+) + H2O = L-glutamate + NADH + 2 H(+) [RHEA:30235]
